# Coenzyme metabolism > tetrahydrofolate metabolism > pterin biosynthesis > dihydroneopterin aldolase

Organism: Carica papaya
Source: MapMan bin assignment (PLAZA 5.0)

Genes assigned to this bin (1):
- Cpa.g.sc104.4

Identifier: 7.5.2.3
Parent bin: Coenzyme metabolism > tetrahydrofolate metabolism > pterin biosynthesis
